Organism: Camellia sinensis
Source: TeaCyc enzyme list, placed on PMN pathways by enzyme name (computationally predicted pathway/genome database)

Steps:
1. D-myo-inositol (1,3,4)-trisphosphate + ATP => H+ + D-myo-inositol (1,3,4,6)-tetrakisphosphate + ADP (EC 2.7.1.159)
   enzyme: inositol 1,3,4-triphosphate 6 kinase, encoded by CSS0002331, CSS0003923, CSS0026611, CSS0013699, CSS0050276, CSS0017750
2. D-myo-inositol (1,3,4,6)-tetrakisphosphate + ATP => H+ + D-myo-inositol 1,3,4,5,6-pentakisphosphate + ADP (EC 2.7.1.140)
   no enzyme is linked to this step in the database
3. D-myo-inositol (1,3,4)-trisphosphate + ATP => H+ + D-myo-inositol (1,3,4,5)-tetrakisphosphate + ADP (EC 2.7.1.159)
   enzyme: myo-inositol polyphosphate kinase, encoded by CSS0002331, CSS0003923, CSS0026611, CSS0013699, CSS0050276, CSS0017750
4. D-myo-inositol (1,3,4,5)-tetrakisphosphate + ATP => H+ + D-myo-inositol 1,3,4,5,6-pentakisphosphate + ADP (EC 2.7.1.151)
   no enzyme is linked to this step in the database
5. ATP + D-myo-inositol 1,3,4,5,6-pentakisphosphate => ADP + phytate + H+ (EC 2.7.1.158)
   enzyme: inositol-1,3,4,5,6-pentakisphosphate 2-kinase, encoded by CSS0020037, CSS0003923, CSS0009417, CSS0013699, CSS0017750
   follows step 2

Genes (8): CSS0002331, CSS0003923, CSS0026611, CSS0013699, CSS0050276, CSS0017750, CSS0020037, CSS0009417

Pathway name: 1D-myo-inositol hexakisphosphate biosynthesis V (from Ins(1,3,4)P3)

Identifier: PWY-6554
Synonyms: phytate biosynthesis
Pathway class: Phytate Biosynthesis
Linked pathways: phytate -> inositol diphosphates biosynthesis
Evidence in the reference record: computational

Summary (from the reference record of this pathway):
Summary from MetaCyc: General Background 1D-myo-inositol 1,2,3,4,5,6-hexakisphosphate (phytate, phytic acid) is one of the most prevalent forms of phosphorylated inositols in the eukaryotic cell, with a total concentration of 15-100 μM [PMID 3426614, 1684044, 8435066]. It's cellular distribution is not completely known - some of it is soluble, some is "wall-papered" around membranes, while some is bound to proteins [PMID 9838040]. In plant seeds, large amount of phytate are complexed with cations and deposited as globular inclusions in membrane-bound storage bodies [PMID 15700415]. The compound has been proposed to have a number of signaling roles, including regulation of insulin exocytosis [PMID 9114007], regulation of nuclear mRNA export [PMID 10390371, 10683435], binding of the clathrin assembly proteins AP2 and AP3 [PMID 1849645, 1371119], inhibition of clathrin cage assembly [PMID 7814377, 7829485], and inhibition of serine and threonine protein phosphatases that are thought to regulate L-type Ca2+ channels [PMID 9334307]. About This Pathway In plant cells phytate serves as a storage form of myo-inositol, phosphate and mineral nutrients for utilization during seed germination and seedling growth. It is deposited within single-membrane storage organelles referred to as protein bodies and is usually present as mixed complexes with different cations, including K+, Mg2+, Ca2+, Fe2+, and Zn2+, known as phytin [PMID 11590064, 8744268]. Although phytin only makes up about 1% of the seed weight, it may contain up to 80% of the total seed phosphorus [PMID 15700415]. Phytate is also present in other plant tissues and organs such as pollen, roots, tuber and turions in smaller quantities [PMID 14568069]. One phytate biosynthetic pathway found in plants proceeds from D-myo-inositol (1,4,5)-trisphosphate (produced by phospholipase C) as described in 1D-myo-inositol hexakisphosphate biosynthesis I (from Ins(1,4,5)P3) by a series of successive phosphorylations carried out by only two enzymes. A second, indirect pathway, has been suggested to occur via D-myo-inositol (1,3,4)-trisphosphate. The pathway is indirect because D-myo-inositol (1,3,4)-trisphosphate itself is produced from D-myo-inositol (1,4,5)-trisphosphate (see D-myo-inositol (1,3,4)-trisphosphate biosynthesis). However, once formed, D-myo-inositol (1,3,4)-trisphosphate can be phosphorylated by inositol-tetrakisphosphate 1-kinase [multifunctional] (AT5G16760.1), an enzyme that does not recognize D-myo-inositol (1,4,5)-trisphosphate as substrate [PMID 14568069]. The products of AT5G16760.1 are then phosphorylated further by the same enzymes used in 1D-myo-inositol hexakisphosphate biosynthesis I (from Ins(1,4,5)P3).
